Glycine and Serine Metabolism in Virgibacillus dakarensis Marseille P3469
Subsystem of EMBL GEMs Virgibacillus dakarensis Marseille P3469, a genome-scale metabolic model of Virgibacillus dakarensis Marseille P3469. It holds 12 reactions and 12 genes.
The model file names no subsystems; reactions are grouped by the subsystem or pathway that their identifiers have in BiGG, VMH, KEGG or MetaCyc, so a group may be only a fragment of its pathway.

reaction | equation | compartment | EC | gene rule | PMID
AGTi: Alanine glyoxylate aminotransferase  irreversible | L-Alanine + Glyoxylate <-> Glycine + Pyruvate | cytosol | 2.6.1.44 | WP_088051105.1 | -
GHMT2r: Glycine hydroxymethyltransferase, reversible | L-Serine + 5,6,7,8-Tetrahydrofolate <-> Glycine + H2O + 5,10-Methylenetetrahydrofolate | cytosol | 2.1.2.1 | WP_088052203.1 | -
GLYAT: Glycine C-acetyltransferase | Acetyl-CoA + Glycine <-> L-2-Amino-3-oxobutanoate + Coenzyme A | cytosol | 2.3.1.37 | WP_088052038.1 | -
DSERDHr: D-serine dehydrogenase | Nicotinamide adenine dinucleotide phosphate + D-Serine <-> 2-Aminomalonate semialdehyde + H+ + Nicotinamide adenine dinucleotide phosphate - reduced | cytosol | - | WP_088049945.1 | -
LSERDHr: L-serine dehydrogenase | Nicotinamide adenine dinucleotide phosphate + L-Serine <-> 2-Aminomalonate semialdehyde + H+ + Nicotinamide adenine dinucleotide phosphate - reduced | cytosol | 1.1.1.276 | WP_088049945.1 or WP_088051004.1 | -
GLYCK2: Glycerate kinase | ATP + (R)-Glycerate -> D-Glycerate 2-phosphate + ADP + H+ | cytosol | 2.7.1.31 | WP_088051257.1 | -
PGCD: Phosphoglycerate dehydrogenase | 3-Phospho-D-glycerate + Nicotinamide adenine dinucleotide -> 3-Phosphohydroxypyruvate + H+ + Nicotinamide adenine dinucleotide - reduced | cytosol | 1.1.1.95 | WP_088051104.1 | -
PSERT: Phosphoserine transaminase | 3-Phosphohydroxypyruvate + L-Glutamate -> 2-Oxoglutarate + O-Phospho-L-serine | cytosol | 2.6.1.52 | - | -
PSP_L: Phosphoserine phosphatase (L-serine) | H2O + O-Phospho-L-serine -> Phosphate + L-Serine | cytosol | 3.1.3.3 | WP_088051030.1 | -
SERD_L: L-serine deaminase | L-Serine -> Ammonium + Pyruvate | cytosol | 4.3.1.19 | WP_088053439.1 or (WP_088050140.1 and WP_088050141.1) | -
SERD_D: D-serine deaminase | D-Serine -> Ammonium + Pyruvate | cytosol | 4.3.1.18 | WP_088050329.1 | -
THRD: L-threonine dehydrogenase | Nicotinamide adenine dinucleotide + L-Threonine -> L-2-Amino-3-oxobutanoate + H+ + Nicotinamide adenine dinucleotide - reduced | cytosol | 1.1.1.103 | - | -

Genes: WP_088051105.1, WP_088049945.1, WP_088052203.1, WP_088052038.1, WP_088051257.1, WP_088051004.1, WP_088051104.1, WP_088051030.1, WP_088050329.1, WP_088053439.1, WP_088050140.1, WP_088050141.1